# Arginine and proline metabolism - Vagococcus xieshaowenii
KEGG pathway vac00330
Organism: Vagococcus xieshaowenii (Prokaryotes > Bacteria > Bacilli > Vagococcus)
Derived from the reference map by orthology, which does not show that the pathway is active here.
Only part of this genome's gene assignments is listed here.
Class: Metabolism > Amino acid metabolism

## Reactions
* (S)-1-Pyrroline-5-carboxylate <=> L-Proline. L-Proline + NADP+ <=> (S)-1-Pyrroline-5-carboxylate + NADPH + H+ (R01251, EC 1.5.1.2). Catalysed by pyrroline-5-carboxylate reductase: proC (E4Z98_03585).
* (S)-1-Pyrroline-5-carboxylate <=> L-Proline. L-Proline + NAD+ <=> (S)-1-Pyrroline-5-carboxylate + NADH + H+ (R01248, EC 1.5.1.2). Catalysed by pyrroline-5-carboxylate reductase: proC.
* 4-Guanidinobutanamide => 4-Guanidinobutanoate. 4-Guanidinobutanamide + H2O <=> 4-Guanidinobutanoate + Ammonia (R03180, EC 3.5.1.4). Catalysed by amidase: E4Z98_03480.
* L-1-Pyrroline-3-hydroxy-5-carboxylate => Hydroxyproline. Hydroxyproline + NAD+ <=> L-1-Pyrroline-3-hydroxy-5-carboxylate + NADH + H+ (R03291, EC 1.5.1.2). Catalysed by pyrroline-5-carboxylate reductase: proC.
* L-1-Pyrroline-3-hydroxy-5-carboxylate => Hydroxyproline. Hydroxyproline + NADP+ <=> L-1-Pyrroline-3-hydroxy-5-carboxylate + NADPH + H+ (R03293, EC 1.5.1.2). Catalysed by pyrroline-5-carboxylate reductase: proC.
